AGORA2 Clostridium butyricum DKU 01: Propanoate metabolism
Organism: Clostridium butyricum DKU 01
10 reactions and 25 genes.

1. S Propane 1 2 diol dehydratase, EC 4.2.1.28
   (S)-propane-1,2-diol -> H2O + Propanal  (cytosol)

2. 2-Hydroxybutyrate:NAD+ Oxidoreductase, EC 1.1.1.27
   2-Hydroxybutyrate + NAD+ <-> 2-Oxobutanoate + H+ + NADH  (cytosol)
   Genes: CBDKU1_RS16115 or WP_003428630.1 or CBDKU1_RS02270 or WP_003430557.1 or CBDKU1_RS10235 or FF104_RS03185 or CBDKU1_RS07630 or WP_003427752.1

3. 2-Oxobutanoate formate lyase, EC 2.3.1.54
   2-Oxobutanoate + CoA -> Formate + Propanoyl-CoA  (cytosol)
   Genes: CBDKU1_RS17020 or CBDKU1_RS17240 or CBDKU1_RS17155 or CBDKU1_RS10255

4. Propanoyl-CoA:acetyl-CoA C-acyltransferase
   choloyl-CoA(4-) + Propanoyl-CoA <-> 3alpha,7alpha,12alpha-trihydroxy-24-oxo-5beta-cholestan-26-oyl-CoA(4-) + CoA  (cytosol)
   Genes: CBDKU1_RS02655 or WP_003428390.1 or CBDKU1_RS09245

5. Phosphate acetyltransferase, EC 2.3.1.8
   phosphate + Propanoyl-CoA -> CoA + Propanoyl phosphate  (cytosol)
   Genes: CBDKU1_RS09495 or pta

6. Propionate kinase, EC 2.7.2.1
   ADP + Propanoyl phosphate <-> ATP + Propionate  (cytosol)
   Genes: CBDKU1_RS09490 or FF104_RS05600

7. S 2 Methyl 3 oxopropanoyl CoA pyruvate carboxyltransferase
   (S)-methylmalonyl-CoA(5-) + Pyruvate <-> Oxaloacetate + Propanoyl-CoA  (cytosol)
   Genes: CBDKU1_RS10290 or pyrB

8. Malonyl CoA pyruvate carboxytransferase
   Malonyl-CoA + Pyruvate <-> Acetyl-CoA + Oxaloacetate  (cytosol)
   Genes: CBDKU1_RS10290 or pyrB

9. ATP:branched-chain-fatty-acid 1-phosphotransferase
   ATP + H+ + Isobutyrate, 2-Methylpropanoate <-> 2-Methylpropanoyl phosphate + ADP  (cytosol)
   Genes: WP_003428394.1 or WP_003428832.1

10. 3-Oxopropanoate:NADP+ oxidoreductase (decarboxylating, CoA-acetylating)
   CoA + 3-oxopropanoate + NADP+ <-> H+ + Malonyl-CoA + NADPH  (cytosol)
   Genes: CBDKU1_RS05415 or asd

Genes: CBDKU1_RS16115, WP_003428630.1, CBDKU1_RS02270, WP_003430557.1, CBDKU1_RS10235, FF104_RS03185, CBDKU1_RS07630, WP_003427752.1, WP_003428394.1, WP_003428832.1, CBDKU1_RS10290, pyrB, CBDKU1_RS05415, asd, CBDKU1_RS17020, CBDKU1_RS17240, CBDKU1_RS17155, CBDKU1_RS10255, CBDKU1_RS09490, FF104_RS05600, CBDKU1_RS02655, WP_003428390.1, CBDKU1_RS09245, CBDKU1_RS09495, pta